Pseudomonas sp. P5_109
======================

Carbohydrate-active enzymes of this genome, by CAZy family (locus or protein name [GenBank protein]).
Taxonomy ID: 3043441
Lineage: cellular organisms; Bacteria; Pseudomonadati; Pseudomonadota; Gammaproteobacteria; Pseudomonadales; Pseudomonadaceae; Pseudomonas; unclassified Pseudomonas
Glycoside Hydrolases (GH) in 35 proteins; GlycosylTransferases (GT) in 50 proteins; Polysaccharide Lyases (PL) in 2 proteins; Carbohydrate Esterases (CE) in 5 proteins; Auxiliary Activitys (AA) in 2 proteins; Carbohydrate-Binding Modules (CBM) in 10 proteins

GH3 (4): QMK54_06620 (BglX) [WPN31425.1]; QMK54_15735 [WPN27308.1]; QMK54_09685 (NagZ) [WPN31999.1]; QMK54_11220 [WPN32273.1]
GH8 (1): QMK54_11855 (BcsZ) [WPN32383.1]
GH13 (3): QMK54_14780 [WPN32939.1]; QMK54_14835 [WPN32950.1]; QMK54_14785 (TreS) [WPN32940.1]
GH15 (1): QMK54_22050 [WPN28498.1]
GH17 (1): QMK54_08265 [WPN31738.1]
GH17+GT2 (1): QMK54_05820 [WPN31276.1]
GH23 (7): QMK54_05220 (MltF) [WPN31165.1]; QMK54_09615 [WPN31987.1]; QMK54_09305 [WPN31930.1]; QMK54_22920 [WPN28658.1]; QMK54_28740 [WPN29735.1]; QMK54_12050 [WPN32414.1]; QMK54_18655 [WPN27847.1]
GH23+CBM50+CBM50 (1): QMK54_14365 [WPN32859.1]
GH50 (1): QMK54_06305 [WPN31365.1]
GH73 (1): QMK54_07775 (FlgJ) [WPN31644.1]
GH77 (1): QMK54_14840 (MalQ) [WPN32951.1]
GH102 (1): QMK54_29030 [WPN29791.1]
GH103 (2): QMK54_27430 (MltB) [WPN29493.1]; QMK54_27395 [WPN29487.1]
GH186 (2): QMK54_05530 [WPN31224.1]; QMK54_01770 [WPN30514.1]
GHnc (3): QMK54_17075 [WPN27561.1]; QMK54_23515 (MltG) [WPN28771.1]; QMK54_27425 [WPN29492.1]
GT1 (2): QMK54_12890 [WPN32576.1]; QMK54_12860 [WPN32570.1]
GT2 (11): QMK54_13580 [WPN32710.1]; QMK54_21370 [WPN28368.1]; QMK54_25700 (Alg8) [WPN33268.1]; QMK54_19715 [WPN28053.1]; QMK54_02355 [WPN30627.1]; QMK54_14970 (ArnC) [WPN32976.1]; QMK54_05440 [WPN31207.1]; QMK54_02135 [WPN30584.1]; QMK54_19720 [WPN28054.1]; QMK54_01775 (MdoH) [WPN30515.1]; QMK54_11865 (BcsA) [WPN32385.1]
GT4 (13): QMK54_23095 [WPN28690.1]; QMK54_22200 [WPN28527.1]; QMK54_22240 [WPN28535.1]; QMK54_02350 [WPN30626.1]; QMK54_23090 [WPN28689.1]; QMK54_22235 [WPN28534.1]; QMK54_22205 [WPN28528.1]; QMK54_19705 [WPN28051.1]; QMK54_02335 [WPN30623.1]; QMK54_04375 [WPN31006.1]; QMK54_24935 [WPN29028.1]; QMK54_02300 [WPN30617.1]; QMK54_22245 [WPN28536.1]
GT5 (1): QMK54_14850 (GlgA) [WPN32953.1]
GT9 (2): QMK54_02295 (WaaC) [WPN30616.1]; QMK54_02290 (WaaF) [WPN30615.1]
GT19 (1): QMK54_05935 (LpxB) [WPN31298.1]
GT26 (1): QMK54_09845 (fragment) [WPN32029.1]
GT28 (1): QMK54_25870 (MurG) [WPN29208.1]
GT30 (1): QMK54_02400 (WaaA) [WPN30636.1]
GT35 (1): QMK54_01600 [WPN30483.1]
GT41 (1): QMK54_20870 [WPN28275.1]
GT51 (3): QMK54_01915 [WPN30542.1]; QMK54_29345 (MtgA) [WPN29849.1]; QMK54_26550 (MrcB) [WPN29327.1]
GT83 (3): QMK54_15035 (ArnT) [WPN32989.1]; QMK54_14955 (ArnT) [WPN32973.1]; QMK54_21360 [WPN28366.1]
GT84+GH189+GH94 (1): QMK54_18315 [WPN27789.1]
GT104 (1): QMK54_22815 (EarP) [WPN28638.1]
GT119 (2): QMK54_27435 (RodA) [WPN33282.1]; QMK54_25875 (FtsW) [WPN33269.1]
GT121 (1): QMK54_02360 [WPN30628.1]
GTnc (3): QMK54_09270 (fragment) [WPN31923.1]; QMK54_17250 (NrfB) [WPN27590.1]; QMK54_16385 [WPN27430.1]
PL5 (1): QMK54_25730 [WPN29180.1]
PL7 (1): QMK54_28970 [WPN29779.1]
CE4 (3): QMK54_18185 [WPN27763.1]; QMK54_18440 [WPN27808.1]; QMK54_08795 (PuuE) [WPN31835.1]
CE9 (1): QMK54_05250 (NagA) [WPN31171.1]
CE11 (1): QMK54_25840 (LpxC) [WPN29202.1]
AA10+CBM73 (2): QMK54_28730 [WPN29734.1]; QMK54_01975 (GbpA) [WPN30554.1]
CBM5 (1): QMK54_14580 [WPN32901.1]
CBM48+GH13 (3): QMK54_14825 (GlgX) [WPN32948.1]; QMK54_14845 (TreZ) [WPN32952.1]; QMK54_14790 (GlgB) [WPN32941.1]
CBM50 (3): QMK54_02550 [WPN33098.1]; QMK54_06020 [WPN31313.1]; QMK54_01155 (LysM) [WPN30399.1]